Organism: Rhizobium rhizogenes K84. Proteins placed by automatic annotation (unreviewed entries).

Member: cellulose synthase (UDP-forming) (EC 2.4.1.12). Genes: celA (Arad_9974, B9JME1)
  [(1->4)-beta-D-glucosyl](n) + UDP-alpha-D-glucose = [(1->4)-beta-D-glucosyl](n+1) + UDP + H(+) [RHEA:19929]
Other members. Genes: celB (Arad_9975, B9JME2)

Pathway: bacterial cellulose biosynthesis (glycan metabolism) in Rhizobium rhizogenes K84.
